Protein neddylation in Rousettus aegyptiacus

Class: Protein modification. Proteins placed by automatic annotation (unreviewed entries).

Other members. Genes: HJG63_013882 (A0A7J8CJJ3), HJG63_020167 (A0A7J8HWI6)
